A KEGG organism pathway
Organism: Fructobacillus americanaquae (Prokaryotes > Bacteria > Bacilli > Fructobacillus)
Genes are placed on KEGG's reference pathway by orthology. The organism may not use every step.

## Reaction sequence 1
(1) beta-D-Glucose 6-phosphate => D-Glucono-1,5-lactone 6-phosphate. beta-D-Glucose 6-phosphate + NADP+ <=> D-Glucono-1,5-lactone 6-phosphate + NADPH + H+ (R02736, EC 1.1.1.363, 1.1.1.49). Catalysed by glucose-6-phosphate 1-dehydrogenase: zwf (M3M36_03465). Alternatively: beta-D-Glucose 6-phosphate + NAD+ <=> D-Glucono-1,5-lactone 6-phosphate + NADH + H+ (R10907, EC 1.1.1.363). Catalysed by glucose-6-phosphate 1-dehydrogenase: zwf.
(2) D-Glucono-1,5-lactone 6-phosphate => 6-Phospho-D-gluconate. D-Glucono-1,5-lactone 6-phosphate + H2O <=> 6-Phospho-D-gluconate (R02035, EC 3.1.1.31). Catalysed by 6-phosphogluconolactonase: M3M36_06495.
(3) 6-Phospho-D-gluconate => D-Ribulose 5-phosphate. 6-Phospho-D-gluconate + NADP+ <=> D-Ribulose 5-phosphate + CO2 + NADPH + H+ (R01528, EC 1.1.1.44). Catalysed by 6-phosphogluconate dehydrogenase: gnd (M3M36_05810). Alternatively: 6-Phospho-D-gluconate + NAD+ <=> D-Ribulose 5-phosphate + CO2 + NADH + H+ (R10221, EC 1.1.1.343). Catalysed by 6-phosphogluconate dehydrogenase: gnd.

## Reaction sequence 2 (genes listed for only part of it)
(1) beta-D-Glucose 6-phosphate => D-Glucono-1,5-lactone 6-phosphate. Reaction R02736 (zwf), as in step 1 of reaction sequence 1. Alternatively: Reaction R10907 (zwf), as in step 1 of reaction sequence 1.
(2) D-Glucono-1,5-lactone 6-phosphate => 6-Phospho-D-gluconate. Reaction R02035 (M3M36_06495), as in step 2 of reaction sequence 1.
(3) 6-Phospho-D-gluconate => D-Ribulose 5-phosphate. Reaction R01528 (gnd), as in step 3 of reaction sequence 1. Alternatively: Reaction R10221 (gnd), as in step 3 of reaction sequence 1.
(4) D-Ribulose 5-phosphate <=> D-Xylulose 5-phosphate (R01529, EC 5.1.3.1). Catalysed by ribulose-phosphate 3-epimerase: rpe (M3M36_01870).
(5) From the product of step 3: D-Ribulose 5-phosphate <=> D-Ribose 5-phosphate. D-Ribose 5-phosphate <=> D-Ribulose 5-phosphate (R01056, EC 5.3.1.6). Catalysed by ribose 5-phosphate isomerase A: rpiA (M3M36_03535).
(6) D-Ribose 5-phosphate + D-Xylulose 5-phosphate <=> Sedoheptulose 7-phosphate + D-Glyceraldehyde 3-phosphate. Reaction R01641. No gene is listed for this step.
(7) Sedoheptulose 7-phosphate + D-Glyceraldehyde 3-phosphate <=> D-Erythrose 4-phosphate + D-Fructose 6-phosphate. Reaction R08575. No gene is listed for this step.
(8) D-Erythrose 4-phosphate + D-Xylulose 5-phosphate <=> D-Fructose 6-phosphate + D-Glyceraldehyde 3-phosphate. Reaction R01067. No gene is listed for this step.
(9) D-Fructose 6-phosphate <=> alpha-D-Glucose 6-phosphate. alpha-D-Glucose 6-phosphate <=> D-Fructose 6-phosphate (R13199, EC 5.3.1.9). Catalysed by glucose-6-phosphate isomerase: M3M36_05270.
(10) alpha-D-Glucose 6-phosphate <=> beta-D-Glucose 6-phosphate (R02739, EC 5.3.1.9). Catalysed by glucose-6-phosphate isomerase: M3M36_05270.

## Further reactions
D-Ribose 5-phosphate <=> 5-Phospho-alpha-D-ribose 1-diphosphate. ATP + D-Ribose 5-phosphate <=> AMP + 5-Phospho-alpha-D-ribose 1-diphosphate (R01049, EC 2.7.6.1). Catalysed by ribose-phosphate pyrophosphokinase: M3M36_01550, M3M36_03400.
D-Xylulose 5-phosphate => D-Glyceraldehyde 3-phosphate. D-Xylulose 5-phosphate + Orthophosphate <=> Acetyl phosphate + D-Glyceraldehyde 3-phosphate + H2O (R01621, EC 4.1.2.9). Catalysed by xylulose-5-phosphate/fructose-6-phosphate phosphoketolase: M3M36_03410.
alpha-D-Glucose 6-phosphate <=> beta-D-Fructose 6-phosphate (R02740, EC 5.3.1.9). Catalysed by glucose-6-phosphate isomerase: M3M36_05270.
D-Gluconic acid => 6-Phospho-D-gluconate. ATP + D-Gluconic acid <=> ADP + 6-Phospho-D-gluconate (R01737, EC 2.7.1.12). Catalysed by gluconokinase: gntK (M3M36_05815).
D-Ribose <=> D-Ribose 5-phosphate. ATP + D-Ribose <=> ADP + D-Ribose 5-phosphate (R01051, EC 2.7.1.15). Catalysed by ribokinase: M3M36_03515.
alpha-D-Ribose 1-phosphate <=> D-Ribose 5-phosphate (R01057, EC 5.4.2.2). Catalysed by phosphoglucomutase: M3M36_02075.
beta-D-Glucose <=> D-Glucono-1,5-lactone. beta-D-Glucose + NAD+ <=> D-Glucono-1,5-lactone + NADH + H+ (R01520, EC 1.1.1.47). Catalysed by glucose 1-dehydrogenase: M3M36_00365.
beta-D-Glucose <=> D-Glucono-1,5-lactone. beta-D-Glucose + NADP+ <=> D-Glucono-1,5-lactone + NADPH + H+ (R01521, EC 1.1.1.47). Catalysed by glucose 1-dehydrogenase: M3M36_00365.
Deoxyribose <=> 2-Deoxy-D-ribose 5-phosphate. 2-Deoxy-D-ribose 5-phosphate + ADP <=> Deoxyribose + ATP (R02750, EC 2.7.1.15). Catalysed by ribokinase: M3M36_03515.

The pathway described above: Pentose phosphate pathway - Fructobacillus americanaquae
KEGG pathway fru00030
Class: Metabolism > Carbohydrate metabolism

The pentose phosphate pathway is a process of glucose turnover that produces NADPH as reducing equivalents and pentoses as essential parts of nucleotides. There are two different phases in the pathway. One is irreversible oxidative phase in which glucose-6P is converted to ribulose-5P by oxidative decarboxylation, and NADPH is generated. The other is reversible non-oxidative phase in which phosphorylated sugars are interconverted to generate xylulose-5P, ribulose-5P, and ribose-5P. Phosphoribosyl pyrophosphate (PRPP) formed from ribose-5P is an activated compound used in the biosynthesis of histidine and purine/pyrimidine nucleotides. This pathway map also shows the Entner-Doudoroff pathway where 6-P-gluconate is dehydrated and then cleaved into pyruvate and glyceraldehyde-3P.

## Modules complete in this genome
PRPP biosynthesis, ribose-5P => PRPP (M00005)
Pentose phosphate pathway, oxidative phase, glucose-6P => ribulose-5P (M00006)
